MapMan bin: Protein homeostasis > proteolysis > metallopeptidase activities > FtsH endopeptidase activities
Species: Helianthus annuus
Database: MapMan bin assignment (PLAZA 5.0)
Identifier: 19.4.5.8
Parent bin: Protein homeostasis > proteolysis > metallopeptidase activities
Child terms with annotated genes: Protein homeostasis > proteolysis > metallopeptidase activities > FtsH endopeptidase activities > FtsH mitochondrial protease complexes (11); Protein homeostasis > proteolysis > metallopeptidase activities > FtsH endopeptidase activities > FtsH plastidial protease complexes (7)

Protein homeostasis > proteolysis > metallopeptidase activities > FtsH endopeptidase activities > FtsH mitochondrial protease complexes (11):
HanXRQChr01g0003301, HanXRQChr03g0079601, HanXRQChr07g0190461, HanXRQChr09g0255581, HanXRQChr12g0374231, HanXRQChr13g0392551, HanXRQChr13g0410561, HanXRQChr14g0462901, HanXRQChr15g0475131, HanXRQChr15g0487041, HanXRQChr17g0549571

Protein homeostasis > proteolysis > metallopeptidase activities > FtsH endopeptidase activities > FtsH plastidial protease complexes (7):
HanXRQChr06g0184921, HanXRQChr06g0179431, HanXRQChr05g0135651, HanXRQChr17g0559641, HanXRQChr12g0365611, HanXRQChr17g0559211, HanXRQChr14g0428751
